Lipoprotein biosynthesis (diacylglyceryl transfer) in Falsiroseomonas algicola

Class: Protein modification. Proteins placed by automatic annotation (unreviewed entries).

Member: phosphatidylglycerol--prolipoprotein diacylglyceryl transferase (EC 2.5.1.145). Genes: lgt (G3576_18975, A0A6M1LP14)
  L-cysteinyl-[prolipoprotein] + a 1,2-diacyl-sn-glycero-3-phospho-(1'-sn-glycerol) = an S-1,2-diacyl-sn-glyceryl-L-cysteinyl-[prolipoprotein] + sn-glycerol 1-phosphate + H(+) [RHEA:56712]
